Organism: Phragmitibacter flavus. Proteins placed by automatic annotation (unreviewed entries).

Sub-pathway: malonyl-CoA from acetyl-CoA
Step 1 of 1: biotin carboxylase (EC 6.3.4.14). Genes: accC (FEM03_04670, A0A5R8KIR7)
  N(6)-biotinyl-L-lysyl-[protein] + hydrogencarbonate + ATP = N(6)-carboxybiotinyl-L-lysyl-[protein] + ADP + phosphate + H(+) [RHEA:13501]
Step 1 of 1: acetyl-CoA carboxytransferase (EC 2.1.3.15). Genes: accA (FEM03_16800, A0A5R8KBD9), accD (FEM03_06655, A0A5R8KHU6)
  N(6)-carboxybiotinyl-L-lysyl-[protein] + acetyl-CoA = N(6)-biotinyl-L-lysyl-[protein] + malonyl-CoA [RHEA:54728]

Pathway: malonyl-CoA biosynthesis (lipid metabolism) in Phragmitibacter flavus.
